DUMP biosynthesis in Saccharicrinis carchari

Class: Pyrimidine metabolism. Proteins placed by automatic annotation (unreviewed entries).

Sub-pathway: dUMP from dCTP (dUTP route)
Step 2 of 2: dUTP diphosphatase (EC 3.6.1.23). Genes: dut (SAMN06265379_103128, A0A521CGR6)
  dUTP + H2O = dUMP + diphosphate + H(+) [RHEA:10248]
